One subsystem of EMBL GEMs Clostridium acetireducens DSM 10703, a genome-scale metabolic model of Clostridium acetireducens DSM 10703: 3 reactions and 4 genes.
The model file names no subsystems; reactions are grouped by the subsystem or pathway that their identifiers have in BiGG, VMH, KEGG or MetaCyc, so a group may be only a fragment of its pathway.

1. Butyrate kinase, EC 2.7.2.7
   ATP + Butyrate (n-C4:0) → ADP + Butanoyl phosphate  (cytosol)
   Genes: WP_070109598.1 or WP_070109600.1

2. Phosphate butyryltransferase, EC 2.3.1.19
   Butanoyl-CoA + Phosphate ⇌ CoA + Butanoyl phosphate  (cytosol)
   Genes: WP_070109599.1 or WP_070110632.1

3. HCO3 equilibration reaction, EC 4.2.1.1
   CO2 + H2O ⇌ H+ + Bicarbonate  (cytosol)
   Genes: none (spontaneous)

Subsystem: Butanoate metabolism